very long chain fatty acid biosynthesis II

Organism: Zea mays CML333
Source: MaizeGDB_E2P2_CML333 E2P2 pathway table (computationally predicted pathway/genome database)

Identifier: PWY-7036
Synonyms: cerotate biosynthesis; hexacosanoate biosynthesis
Pathway class: Fatty Acid Biosynthesis
Linked pathways: stearoyl-CoA -> stearate biosynthesis; cerotoyl-CoA -> sphingolipid biosynthesis (yeast)
Evidence in the reference record: computational

Summary (from the reference record of this pathway):
General Background Fatty acids are carboxylic acids with a long unbranched aliphatic tail. Even though fatty acids derived from natural fats and oils are usually at least 8 carbon atoms long, carboxylic acids as short as n-butanoate (4 carbon atoms) are considered to be fatty acids. Fatty acids are often classified into four groups by their lengths: Short-chain fatty acids (SCFA) are fatty acids with aliphatic tails of fewer than six carbons. Medium-chain fatty acids (MCFA) are fatty acids with aliphatic tails of 6-12 carbons. Long-chain fatty acids (LCFA) are fatty acids with aliphatic tails of 13-21 carbons. Very-long-chain fatty acids (VLCFA) are fatty acids with aliphatic tails of 22 carbons or longer. Very-long-chain fatty acids are components of eukaryotic cells and are involved in many different physiological functions in different organisms. They are abundant in some tissues, for example as constituents of myelin in the brain or of storage triacylglycerols in plant seeds, and are components of plant cuticular waxes [PMID 14581464] (see cuticular wax biosynthesis), of sphingolipids [PMID 16730802], and of the lipid barrier of the skin. They are also involved in the pathways for protein trafficking and for the synthesis of the glycosylphostphatidylinositol (GPI) lipid anchor [PMID 16980694]. About This Pathway VLCFAs are synthesized in eukaryotes in the endoplasmic reticulum (ER) by a membrane-bound enzyme complex known as the elongase [PMID 10907783]. This complex catalyzes the sequential additions of C2 moieties from malonyl-CoA to preformed C18 acyl groups derived from the de novo fatty acid biosynthesis pathway. Each elongation cycle is composed of 4 reactions: condensation of a long-chain acyl-CoA and malonyl-CoA to form a 3-oxoacyl-CoA, reduction to a 3-hydroxyacyl-CoA, dehydration to a trans-2-enoyl-CoA, and a final reduction to yield a chain-elongated fatty acyl-CoA [PMID 16950653, 16564093]. While the reactions catalyzed by the elongase are similar to those of de novo fatty acid biosynthesis (see palmitate biosynthesis I (animals) and palmitate biosynthesis II (bacteria and plants)), there are several differences between the elongase complex and the fatty acid synthase (FAS) complex. In animals and yeast all of the functions of FAS are present in either one (mammals) or two (yeast) large multidomain subunits (see human fatty acid synthase and yeast fatty acid synthase). The elongase, on the other hand, is composed of four enzymes that catalyze independent reactions, similarly to the bacterial/plants FAS systems. In addition, the elongase always utilizes malonyl-CoA as the C2 donor unit, while FAS uses either malonyl-CoA (in yeast and animals) or amlonyl-[acp] in bacteria and plants. The elongase accepts long-chain fatty acids [usually palmitate(C16) or stearate (C18)] made by the cytosolic fatty acid synthase complex, and produces arachidate (C20), behenate (C22), lignocerate (C24), cerotate (26) or even longer acids. The four enzymes that form the elongase complex are very-long-chain 3-oxoacyl-CoA synthase or condensing enzyme [PMID 11341960], very-long-chain 3-oxoacyl-CoA reductase, very-long-chain 3-hydroxyacyl-CoA dehydratase and very-long-chain enoyl-CoA reductase. While only one enzyme catalyzes each of the last three reactions of the cycle (respectively), the first step (the condensation of the 2 carbons from malonyl-CoA to the nascent acyl-CoA) is catalyzed by several different enzymes, each of which has a different preference for its substrates (for example, in yeast both the ELO2 and ELO3 genes encode condensing enzymes that participate in the elongase complex). These enzymes, which are also the rate-limiting step in the cycle, thus determine the length of the final acyl-CoA produced by the complex they participate in [PMID 11113186].

Steps:
1. stearoyl-CoA + malonyl-CoA + H+ => 3-oxoicosanoyl-CoA + CO2 + coenzyme A (EC 2.3.1.199; RXN-13294)
   enzyme: very-long-chain 3-oxoacyl-CoA synthase, encoded by Zm00026ab004870, Zm00026ab006230, Zm00026ab009120, Zm00026ab010560, Zm00026ab018480, Zm00026ab026450, Zm00026ab046080, Zm00026ab048120, Zm00026ab054300, Zm00026ab057220, Zm00026ab070990, Zm00026ab096890, Zm00026ab117940, Zm00026ab134490, Zm00026ab164170, Zm00026ab164180, Zm00026ab169100, Zm00026ab180410, Zm00026ab184480, Zm00026ab192180, Zm00026ab225630, Zm00026ab243370, Zm00026ab256090, Zm00026ab261480, Zm00026ab283560, Zm00026ab299390, Zm00026ab299770, Zm00026ab314200, Zm00026ab322680, Zm00026ab345230, Zm00026ab346970, Zm00026ab347270, Zm00026ab382820, Zm00026ab388220, Zm00026ab394420, Zm00026ab400830, Zm00026ab401960, Zm00026ab402950, Zm00026ab416520
2. 3-oxoicosanoyl-CoA + NADPH + H+ => (3R)-3-hydroxy-arachidoyl-CoA + NADP+ (EC 1.1.1.330; RXN-13298)
   enzyme: very-long-chain 3-oxoacyl-CoA reductase, encoded by Zm00026ab001100, Zm00026ab017140, Zm00026ab022660, Zm00026ab048490, Zm00026ab124280, Zm00026ab185500, Zm00026ab203410, Zm00026ab248690, Zm00026ab310990, Zm00026ab381520, Zm00026ab383910, Zm00026ab394080, Zm00026ab423520
3. (3R)-3-hydroxy-arachidoyl-CoA => trans-arachido-2-enoyl-CoA + H2O (EC 4.2.1.134; RXN-13302)
   enzyme: very-long-chain (3R)-3-hydroxyacyl-CoA dehydratase, encoded by Zm00026ab124370, Zm00026ab339230, Zm00026ab354820, Zm00026ab382830
4. trans-arachido-2-enoyl-CoA + NADPH + H+ => arachidoyl-CoA + NADP+ (EC 1.3.1.93; RXN-13306)
   enzyme: very-long-chain enoyl-CoA reductase, encoded by Zm00026ab339220
5. arachidoyl-CoA + malonyl-CoA + H+ => 3-oxo-behenoyl-CoA + CO2 + coenzyme A (EC 2.3.1.199; RXN-13295)
   no enzyme is linked to this step in the database
6. 3-oxo-behenoyl-CoA + NADPH + H+ => (3R)-3-hydroxy-behenoyl-CoA + NADP+ (EC 1.1.1.330; RXN-13299)
   no enzyme is linked to this step in the database
7. (3R)-3-hydroxy-behenoyl-CoA => trans-docos-2-enoyl-CoA + H2O (EC 4.2.1.134; RXN-13303)
   no enzyme is linked to this step in the database
8. trans-docos-2-enoyl-CoA + NADPH + H+ => docosanoyl-CoA + NADP+ (EC 1.3.1.93; RXN-13307)
   no enzyme is linked to this step in the database
9. docosanoyl-CoA + malonyl-CoA + H+ => 3-oxo-lignoceroyl-CoA + CO2 + coenzyme A (EC 2.3.1.199; RXN-13297)
   no enzyme is linked to this step in the database
10. 3-oxo-lignoceroyl-CoA + NADPH + H+ => (3R)-3-hydroxy-lignoceroyl-CoA + NADP+ (EC 1.1.1.330; RXN-13300)
   no enzyme is linked to this step in the database
11. (3R)-3-hydroxy-lignoceroyl-CoA => trans-lignocer-2-enoyl-CoA + H2O (EC 4.2.1.134; RXN-13304)
   no enzyme is linked to this step in the database
12. trans-lignocer-2-enoyl-CoA + NADPH + H+ => lignoceroyl-CoA + NADP+ (EC 1.3.1.93; RXN-13308)
   no enzyme is linked to this step in the database
13. lignoceroyl-CoA + malonyl-CoA + H+ => 3-oxo-cerotoyl-CoA + CO2 + coenzyme A (EC 2.3.1.199; RXN-13296)
   no enzyme is linked to this step in the database
14. 3-oxo-cerotoyl-CoA + NADPH + H+ => (3R)-3-hydroxy-cerotoyl-CoA + NADP+ (EC 1.1.1.330; RXN-13301)
   no enzyme is linked to this step in the database
15. (3R)-3-hydroxy-cerotoyl-CoA => trans-cerot-2-enoyl-CoA + H2O (EC 4.2.1.134; RXN-13305)
   no enzyme is linked to this step in the database
16. trans-cerot-2-enoyl-CoA + NADPH + H+ => cerotoyl-CoA + NADP+ (EC 1.3.1.93; RXN-13309)
   no enzyme is linked to this step in the database

Genes (57): Zm00026ab004870, Zm00026ab006230, Zm00026ab009120, Zm00026ab010560, Zm00026ab018480, Zm00026ab026450, Zm00026ab046080, Zm00026ab048120, Zm00026ab054300, Zm00026ab057220, Zm00026ab070990, Zm00026ab096890, Zm00026ab117940, Zm00026ab134490, Zm00026ab164170, Zm00026ab164180, Zm00026ab169100, Zm00026ab180410, Zm00026ab184480, Zm00026ab192180, Zm00026ab225630, Zm00026ab243370, Zm00026ab256090, Zm00026ab261480, Zm00026ab283560, Zm00026ab299390, Zm00026ab299770, Zm00026ab314200, Zm00026ab322680, Zm00026ab345230, Zm00026ab346970, Zm00026ab347270, Zm00026ab382820, Zm00026ab388220, Zm00026ab394420, Zm00026ab400830, Zm00026ab401960, Zm00026ab402950, Zm00026ab416520, Zm00026ab001100, Zm00026ab017140, Zm00026ab022660, Zm00026ab048490, Zm00026ab124280, Zm00026ab185500, Zm00026ab203410, Zm00026ab248690, Zm00026ab310990, Zm00026ab381520, Zm00026ab383910, Zm00026ab394080, Zm00026ab423520, Zm00026ab124370, Zm00026ab339230, Zm00026ab354820, Zm00026ab382830, Zm00026ab339220
